Streptococcus thermophilus 24738

Carbohydrate-active enzymes of this genome, by CAZy family (locus or protein name [GenBank protein]).
Taxonomy ID: 1308
Lineage: cellular organisms; Bacteria; Bacillati; Bacillota; Bacilli; Lactobacillales; Streptococcaceae; Streptococcus
Glycoside Hydrolases (GH) in 11 proteins; GlycosylTransferases (GT) in 28 proteins; Carbohydrate Esterases (CE) in 1 proteins; Carbohydrate-Binding Modules (CBM) in 4 proteins

GH2 (1): IBB93_06705 [QTA44201.1]
GH13 (2): IBB93_07375 [QTA44308.1]; IBB93_06785 (fragment) [QTA44213.1]
GH23 (1): IBB93_03925 [QTA45315.1]
GH25 (1): IBB93_03625 [QTA45263.1]
GH32 (1): IBB93_08310 [QTA44469.1]
GH66 (1): IBB93_00970 (fragment) [QTA44832.1]
GH73 (3): IBB93_00740 [QTA44811.1]; IBB93_02655 [QTA45098.1]; IBB93_04320 [QTA45372.1]
GH77 (1): IBB93_04905 (MalQ) [QTA45460.1]
GT1 (2): IBB93_05140 (fragment) [QTA43954.1]; IBB93_05145 (fragment) [QTA43955.1]
GT2 (8): IBB93_07045 [QTA44257.1]; IBB93_05180 [QTA43957.1]; IBB93_07060 [QTA44260.1]; IBB93_07085 [QTA45534.1]; IBB93_00330 [QTA44764.1]; IBB93_07100 [QTA45535.1]; IBB93_07070 [QTA44262.1]; IBB93_05120 [QTA43951.1]
GT2+GT8 (1): IBB93_06610 [QTA44187.1]
GT4 (4): IBB93_02970 [QTA45148.1]; IBB93_07065 [QTA44261.1]; IBB93_02965 [QTA45489.1]; IBB93_02260 (GtfA) [QTA45031.1]
GT8 (1): IBB93_02265 (GtfB) [QTA45032.1]
GT28 (1): IBB93_03805 [QTA45293.1]
GT32 (1): IBB93_05135 [QTA43953.1]
GT35 (1): IBB93_04900 (GlgP) [QTA45459.1]
GT51 (3): IBB93_08980 [QTA44573.1]; IBB93_01240 [QTA44878.1]; IBB93_01315 [QTA44887.1]
GT101 (2): IBB93_05185 (fragment) [QTA43958.1]; IBB93_05190 (fragment) [QTA45518.1]
GT119 (2): IBB93_02600 [QTA45087.1]; IBB93_05785 [QTA44060.1]
GT125 (1): IBB93_05130 [QTA43952.1]
CE9 (1): IBB93_02675 (NagA) [QTA45099.1]
CBM41+CBM48 (1): IBB93_06790 (fragment) [QTA44214.1]
CBM50 (2): IBB93_02390 [QTA45053.1]; IBB93_09810 [QTA44710.1]